# Chlamydia pecorum P787

Carbohydrate-active enzymes of this genome, by CAZy family (locus or protein name [GenBank protein]).
Taxonomy ID: 1234369
Lineage: cellular organisms; Bacteria; Pseudomonadati; PVC group; Chlamydiota; Chlamydiia; Chlamydiales; Chlamydiaceae; Chlamydia/Chlamydophila group; Chlamydia; Chlamydia pecorum
Glycoside Hydrolases (GH) in 4 proteins; GlycosylTransferases (GT) in 9 proteins; Carbohydrate Esterases (CE) in 1 proteins; Carbohydrate-Binding Modules (CBM) in 5 proteins

GH77 (1): CPE3_0441 (MalQ) [AGW39783.1]
GH171 (1): CPE3_0943 [AGW40259.1]
GT5 (1): CPE3_0782 (GlgA) [AGW40106.1]
GT19 (1): CPE3_0764 (LpxB) [AGW40089.1]
GT28 (1): CPE3_0819 (MurG) [AGW40142.1]
GT30 (1): CPE3_0589 (GseA) [AGW39921.1]
GT35 (1): CPE3_0460 (GlgP) [AGW39802.1]
GT44 (2): CPE3_0552 [AGW39887.1]; CPE3_0555 [AGW39890.1]
GT119 (2): CPE3_0820 (FtsW) [AGW40143.1]; CPE3_0859 [AGW40177.1]
CE11 (1): CPE3_0091 (LpxC) [AGW39443.1]
CBM48+GH13 (2): CPE3_0395 [AGW39738.1]; CPE3_0271 (GlgB) [AGW39616.1]
CBM50 (2): CPE3_0938 [AGW40255.1]; CPE3_0151 [AGW39501.1]
CBM50+CBM50 (1): CPE3_0821 [AGW40144.1]